Lysine metabolism in Micromonospora krabiensis DSM 45344
Subsystem of EMBL GEMs Micromonospora krabiensis DSM 45344, a genome-scale metabolic model of Micromonospora krabiensis DSM 45344. It holds 6 reactions and 4 genes.
The model file names no subsystems; reactions are grouped by the subsystem or pathway that their identifiers have in BiGG, VMH, KEGG or MetaCyc, so a group may be only a fragment of its pathway.

1. Lysine oxygenase, EC 1.13.12.2
   L-Lysine + O2 => CO2 + H+ + H2O + 5-Aminopentanamide  (cytosol)

2. APENTAMAH, EC 3.5.1.30
   H2O + 5-Aminopentanamide => 5-Aminopentanoate + Ammonia  (cytosol)
   Genes: WP_091599685.1

3. 5-aminopentanoate:2-oxoglutarate aminotransferase, EC 2.6.1.48
   2-Oxoglutarate + 5-Aminopentanoate <=> L-Glutamate + 5-Oxopentanoate  (cytosol)

4. Glutarate-semialdehyde:NAD+ oxidoreductase, EC 1.2.1.20
   H2O + NAD+ + 5-Oxopentanoate => 2 H+ + NADH + Glutarate  (cytosol)
   Genes: WP_091589581.1 or WP_091595283.1

5. Glutaryl-CoA synthetase, EC 6.2.1.6
   ATP + CoA + Glutarate => ADP + Phosphate + Glutaryl-CoA  (cytosol)

6. Glutaryl-CoA dehydrogenase (citosol), EC 1.3.99.7
   FAD + H+ + Glutaryl-CoA => Crotonoyl-CoA + CO2 + FADH2  (cytosol)
   Genes: WP_091593010.1